Organism: Sphingobium chlorophenolicum L-1. Proteins placed by automatic annotation (unreviewed entries).

Sub-pathway: heme O from protoheme
Step 1 of 1: heme o synthase (EC 2.5.1.141). Genes: ctaB (Sphch_2457, F6EYR3)
  heme b + (2E,6E)-farnesyl diphosphate + H2O = Fe(II)-heme o + diphosphate [RHEA:28070]

Pathway: heme O biosynthesis (porphyrin-containing compound metabolism) in Sphingobium chlorophenolicum L-1.
